Organism: Malus domestica
Source: MapMan bin assignment (PLAZA 5.0)

Subunit 1 (1):
MD04G1068800

Subunit 2 (2):
MD08G1057300, MD15G1040100

MapMan bin: RNA biosynthesis > DNA-dependent RNA polymerase (Pol) complexes > Pol IV catalytic components
Identifier: 15.1.4
Parent bin: RNA biosynthesis > DNA-dependent RNA polymerase (Pol) complexes
Child terms with annotated genes: RNA biosynthesis > DNA-dependent RNA polymerase (Pol) complexes > Pol IV catalytic components > subunit 1 (1); RNA biosynthesis > DNA-dependent RNA polymerase (Pol) complexes > Pol IV catalytic components > subunit 2 (2)
